Pathway: Glycolysis / Gluconeogenesis - Aquabacterium olei
KEGG pathway aon00010
Organism: Aquabacterium olei (Prokaryotes > Bacteria > Betaproteobacteria > Aquabacterium)
Projected from a reference pathway through KEGG orthologs, so not all of it need apply to this organism.
Class: Metabolism > Carbohydrate metabolism

Glycolysis is the process of converting glucose into pyruvate and generating small amounts of ATP (energy) and NADH (reducing power). It is a central pathway that produces important precursor metabolites: six-carbon compounds of glucose-6P and fructose-6P and three-carbon compounds of glycerone-P, glyceraldehyde-3P, glycerate-3P, phosphoenolpyruvate, and pyruvate. Acetyl-CoA, another important precursor metabolite, is produced by oxidative decarboxylation of pyruvate. When the enzyme genes of this pathway are examined in completely sequenced genomes, the reaction steps of three-carbon compounds from glycerone-P to pyruvate form a conserved core module, which is found in almost all organisms and which sometimes contains operon structures in bacterial genomes. Gluconeogenesis is a synthesis pathway of glucose from noncarbohydrate precursors. It is essentially a reversal of glycolysis with minor variations of alternative paths.

Gluconeogenesis, oxaloacetate => fructose-6P (module M00003, complete in this genome)
1) Oxaloacetate => Phosphoenolpyruvate. GTP + Oxaloacetate <=> GDP + Phosphoenolpyruvate + CO2 (R00431, EC 4.1.1.32). Catalysed by phosphoenolpyruvate carboxykinase (GTP): DEH84_15805. Alternatively: ITP + Oxaloacetate <=> IDP + Phosphoenolpyruvate + CO2 (R00726, EC 4.1.1.32). Catalysed by phosphoenolpyruvate carboxykinase (GTP): DEH84_15805.
2) Phosphoenolpyruvate <=> 2-Phospho-D-glycerate. 2-Phospho-D-glycerate <=> Phosphoenolpyruvate + H2O (R00658, EC 4.2.1.11). Catalysed by enolase 1/2/3: DEH84_09770.
3) 2-Phospho-D-glycerate <=> 3-Phospho-D-glycerate (R01518, EC 5.4.2.11). Catalysed by 2,3-bisphosphoglycerate-dependent phosphoglycerate mutase: DEH84_14915; 2,3-bisphosphoglycerate-dependent phosphoglycerate mutase: DEH84_15310.
4) 3-Phospho-D-glycerate <=> 3-Phospho-D-glyceroyl phosphate. ATP + 3-Phospho-D-glycerate <=> ADP + 3-Phospho-D-glyceroyl phosphate (R01512, EC 2.7.2.3). Catalysed by phosphoglycerate kinase: pgk (DEH84_01320).
5) 3-Phospho-D-glyceroyl phosphate <=> D-Glyceraldehyde 3-phosphate. D-Glyceraldehyde 3-phosphate + Orthophosphate + NAD+ <=> 3-Phospho-D-glyceroyl phosphate + NADH + H+ (R01061, EC 1.2.1.12). Catalysed by glyceraldehyde 3-phosphate dehydrogenase (phosphorylating): gap (DEH84_02420).
6) D-Glyceraldehyde 3-phosphate <=> Glycerone phosphate (R01015, EC 5.3.1.1). Catalysed by triosephosphate isomerase (TIM): DEH84_11245.
7) Glycerone phosphate + D-Glyceraldehyde 3-phosphate <=> D-Fructose 1,6-bisphosphate. D-Fructose 1,6-bisphosphate <=> Glycerone phosphate + D-Glyceraldehyde 3-phosphate (R01068, EC 4.1.2.13). Catalysed by fructose-bisphosphate aldolase, class II: DEH84_01350.
8) D-Fructose 1,6-bisphosphate => D-Fructose 6-phosphate. D-Fructose 1,6-bisphosphate + H2O <=> D-Fructose 6-phosphate + Orthophosphate (R00762, EC 3.1.3.11). Catalysed by fructose-1,6-bisphosphatase I / sedoheptulose-1,7-bisphosphatase: DEH84_11935; fructose-1,6-bisphosphatase I: DEH84_12065.

Pyruvate oxidation, pyruvate => acetyl-CoA (module M00307, complete in this genome)
1) Pyruvate + Thiamin diphosphate => 2-(alpha-Hydroxyethyl)thiamine diphosphate. Pyruvate + Thiamin diphosphate <=> 2-(alpha-Hydroxyethyl)thiamine diphosphate + CO2 (R00014, EC 1.2.4.1). Catalysed by pyruvate dehydrogenase E1 component: aceE (DEH84_09060).
2) 2-(alpha-Hydroxyethyl)thiamine diphosphate + Enzyme N6-(lipoyl)lysine <=> [Dihydrolipoyllysine-residue acetyltransferase] S-acetyldihydrolipoyllysine + Thiamin diphosphate (R03270, EC 1.2.4.1). Catalysed by pyruvate dehydrogenase E1 component: aceE.
3) [Dihydrolipoyllysine-residue acetyltransferase] S-acetyldihydrolipoyllysine <=> Acetyl-CoA + Enzyme N6-(dihydrolipoyl)lysine. Acetyl-CoA + Enzyme N6-(dihydrolipoyl)lysine <=> CoA + [Dihydrolipoyllysine-residue acetyltransferase] S-acetyldihydrolipoyllysine (R02569, EC 2.3.1.12). Catalysed by pyruvate dehydrogenase E2 component (dihydrolipoyllysine-residue acetyltransferase): aceF (DEH84_09065).
Alternative to steps 1-3: Pyruvate => Acetyl-CoA. Pyruvate + CoA + NAD+ <=> Acetyl-CoA + CO2 + NADH + H+ (R00209, EC 1.2.1.104). Catalysed by pyruvate dehydrogenase E1 component: aceE; dihydrolipoyl dehydrogenase: lpdA (DEH84_08945), lpdA (DEH84_09070); pyruvate dehydrogenase E2 component (dihydrolipoyllysine-residue acetyltransferase): aceF.
4) Enzyme N6-(dihydrolipoyl)lysine <=> Enzyme N6-(lipoyl)lysine. Enzyme N6-(dihydrolipoyl)lysine + NAD+ <=> Enzyme N6-(lipoyl)lysine + NADH + H+ (R07618, EC 1.8.1.4). Catalysed by dihydrolipoyl dehydrogenase: lpdA.

Glycolysis (Embden-Meyerhof pathway), glucose => pyruvate (module M00001, partly present)
1) alpha-D-Glucose => alpha-D-Glucose 6-phosphate. ATP + alpha-D-Glucose <=> ADP + alpha-D-Glucose 6-phosphate (R01786, EC 2.7.1.2). Catalysed by glucokinase: DEH84_11885, DEH84_11860.
2) alpha-D-Glucose 6-phosphate <=> D-Fructose 6-phosphate (R13199, EC 5.3.1.9). Catalysed by glucose-6-phosphate isomerase: DEH84_03455.
3) D-Fructose 6-phosphate => D-Fructose 1,6-bisphosphate. Reaction R00756 or R05805. No gene is listed for this step.
4) D-Fructose 1,6-bisphosphate <=> Glycerone phosphate + D-Glyceraldehyde 3-phosphate. Reaction R01068 (DEH84_01350), as in step 7 of module M00003.
5) Glycerone phosphate <=> D-Glyceraldehyde 3-phosphate. Reaction R01015 (DEH84_11245), as in step 6 of module M00003.
6) D-Glyceraldehyde 3-phosphate <=> 3-Phospho-D-glyceroyl phosphate. Reaction R01061 (gap), as in step 5 of module M00003.
7) 3-Phospho-D-glyceroyl phosphate <=> 3-Phospho-D-glycerate. Reaction R01512 (pgk), as in step 4 of module M00003.
8) 3-Phospho-D-glycerate <=> 2-Phospho-D-glycerate. Reaction R01518 (DEH84_14915, DEH84_15310), as in step 3 of module M00003.
9) 2-Phospho-D-glycerate <=> Phosphoenolpyruvate. Reaction R00658 (DEH84_09770), as in step 2 of module M00003.
10) Phosphoenolpyruvate => Pyruvate. ATP + Pyruvate <=> ADP + Phosphoenolpyruvate (R00200, EC 2.7.1.40). Catalysed by pyruvate kinase: pyk (DEH84_01345).

Further reactions
beta-D-Glucose => beta-D-Glucose 6-phosphate. ATP + beta-D-Glucose <=> ADP + beta-D-Glucose 6-phosphate (R01600, EC 2.7.1.2). Catalysed by glucokinase: DEH84_11885, DEH84_11860.
alpha-D-Glucose 6-phosphate <=> beta-D-Glucose 6-phosphate (R02739, EC 5.1.3.15, 5.3.1.9). Catalysed by glucose-6-phosphate 1-epimerase: DEH84_04650; glucose-6-phosphate isomerase: DEH84_03455.
alpha-D-Glucose 6-phosphate <=> beta-D-Fructose 6-phosphate (R02740, EC 5.3.1.9). Catalysed by glucose-6-phosphate isomerase: DEH84_03455.
Pyruvate <=> Phosphoenolpyruvate. ATP + Pyruvate + H2O <=> AMP + Phosphoenolpyruvate + Orthophosphate (R00199, EC 2.7.9.2). Catalysed by pyruvate, water dikinase: DEH84_07865.
Pyruvate <=> Phosphoenolpyruvate. ATP + Pyruvate + Orthophosphate <=> AMP + Phosphoenolpyruvate + Diphosphate (R00206, EC 2.7.9.1). Catalysed by pyruvate, orthophosphate dikinase: DEH84_18000.
Acetate => Acetyl-CoA. ATP + Acetate + CoA <=> AMP + Diphosphate + Acetyl-CoA (R00235, EC 6.2.1.1). Catalysed by acetyl-CoA synthetase: acs (DEH84_11330).
Acetaldehyde <=> Acetate. Acetaldehyde + NAD+ + H2O <=> Acetate + NADH + H+ (R00710, EC 1.2.1.3). Catalysed by aldehyde dehydrogenase (NAD+): DEH84_04290.
Acetaldehyde <=> Acetate. Acetaldehyde + NADP+ + H2O <=> Acetate + NADPH + H+ (R00711, EC 1.2.1.-). Catalysed by aldehyde dehydrogenase: DEH84_12405.
Ethanol <=> Acetaldehyde. Ethanol + NADP+ <=> Acetaldehyde + NADPH + H+ (R00746, EC 1.1.1.2). Catalysed by alcohol/geraniol dehydrogenase (NADP+): DEH84_10405.
Ethanol <=> Acetaldehyde. Ethanol + NAD+ <=> Acetaldehyde + NADH + H+ (R00754, EC 1.1.1.1). Catalysed by S-(hydroxymethyl)glutathione dehydrogenase / alcohol dehydrogenase: DEH84_16445; alcohol dehydrogenase: DEH84_02685.
Ethanol <=> Acetaldehyde. Ethanol + 2 Ferricytochrome c <=> 2 Ferrocytochrome c + Acetaldehyde + 2 H+ (R05198, EC 1.1.2.8). Catalysed by alcohol dehydrogenase (cytochrome c): DEH84_18085.

Modules complete in this genome
Glycolysis, core module involving three-carbon compounds (M00002)
Gluconeogenesis, oxaloacetate => fructose-6P (M00003)
Pyruvate oxidation, pyruvate => acetyl-CoA (M00307)
